IMP biosynthesis via de novo pathway in Actinomyces radicidentis

Class: Purine metabolism. Proteins placed by automatic annotation (unreviewed entries).

Sub-pathway: IMP from 5-formamido-1-(5-phospho-D-ribosyl)imidazole-4-carboxamide
Step 1 of 1: IMP cyclohydrolase (EC 3.5.4.10); phosphoribosylaminoimidazolecarboxamide formyltransferase (EC 2.1.2.3). Genes: purH (AXF14_00910, A0A0X8JCK8)
  IMP + H2O = 5-formamido-1-(5-phospho-D-ribosyl)imidazole-4-carboxamide [RHEA:18445]
  (6R)-10-formyltetrahydrofolate + 5-amino-1-(5-phospho-beta-D-ribosyl)imidazole-4-carboxamide = 5-formamido-1-(5-phospho-D-ribosyl)imidazole-4-carboxamide + (6S)-5,6,7,8-tetrahydrofolate [RHEA:22192]

Sub-pathway: N(1)-(5-phospho-D-ribosyl)glycinamide from 5-phospho-alpha-D-ribose 1-diphosphate
Step 2 of 2: phosphoribosylamine--glycine ligase (EC 6.3.4.13). Genes: purD (AXF14_06215, A0A0X8JEP7)
  5-phospho-beta-D-ribosylamine + glycine + ATP = N(1)-(5-phospho-beta-D-ribosyl)glycinamide + ADP + phosphate + H(+) [RHEA:17453]

Sub-pathway: N(2)-formyl-N(1)-(5-phospho-D-ribosyl)glycinamide from N(1)-(5-phospho-D-ribosyl)glycinamide (10-formyl THF route)
Step 1 of 1: phosphoribosylglycinamide formyltransferase 1 (EC 2.1.2.2). Genes: purN (AXF14_00920, A0A0X8JCL3)
  N(1)-(5-phospho-beta-D-ribosyl)glycinamide + (6R)-10-formyltetrahydrofolate = N(2)-formyl-N(1)-(5-phospho-beta-D-ribosyl)glycinamide + (6S)-5,6,7,8-tetrahydrofolate + H(+) [RHEA:15053]

Sub-pathway: N(2)-formyl-N(1)-(5-phospho-D-ribosyl)glycinamide from N(1)-(5-phospho-D-ribosyl)glycinamide (formate route)
Step 1 of 1: phosphoribosylglycinamide formyltransferase 2 (EC 6.3.1.21). Genes: purT (AXF14_10995, A0A0X8JG47)
  N(1)-(5-phospho-beta-D-ribosyl)glycinamide + formate + ATP = N(2)-formyl-N(1)-(5-phospho-beta-D-ribosyl)glycinamide + ADP + phosphate + H(+) [RHEA:24829]

Sub-pathway: 5-amino-1-(5-phospho-D-ribosyl)imidazole from N(2)-formyl-N(1)-(5-phospho-D-ribosyl)glycinamide
Step 1 of 2: phosphoribosylformylglycinamidine synthase (EC 6.3.5.3). Genes: purS (AXF14_06235, A0A0X8JEU3), purL (AXF14_06250, A0A109W2K1)
  N(2)-formyl-N(1)-(5-phospho-beta-D-ribosyl)glycinamide + L-glutamine + ATP + H2O = 2-formamido-N(1)-(5-O-phospho-beta-D-ribosyl)acetamidine + L-glutamate + ADP + phosphate + H(+) [RHEA:17129]
Step 1 of 2: phosphoribosylformylglycinamidine synthase (EC 6.3.5.3); glutaminase (EC 3.5.1.2). Genes: purQ (AXF14_06240, A0A109W7P7)
  N(2)-formyl-N(1)-(5-phospho-beta-D-ribosyl)glycinamide + L-glutamine + ATP + H2O = 2-formamido-N(1)-(5-O-phospho-beta-D-ribosyl)acetamidine + L-glutamate + ADP + phosphate + H(+) [RHEA:17129]
  L-glutamine + H2O = L-glutamate + NH4(+) [RHEA:15889]
Step 2 of 2: phosphoribosylformylglycinamidine cyclo-ligase (EC 6.3.3.1). Genes: purM (AXF14_06330, A0A109W2K5)
  2-formamido-N(1)-(5-O-phospho-beta-D-ribosyl)acetamidine + ATP = 5-amino-1-(5-phospho-beta-D-ribosyl)imidazole + ADP + phosphate + H(+) [RHEA:23032]

Sub-pathway: 5-amino-1-(5-phospho-D-ribosyl)imidazole-4-carboxylate from 5-amino-1-(5-phospho-D-ribosyl)imidazole (N5-CAIR route)
Step 1 of 2: 5-(carboxyamino)imidazole ribonucleotide synthase (EC 6.3.4.18). Genes: purK (AXF14_01765, A0A0X8JGZ1)
  5-amino-1-(5-phospho-beta-D-ribosyl)imidazole + hydrogencarbonate + ATP = 5-carboxyamino-1-(5-phospho-D-ribosyl)imidazole + ADP + phosphate + 2 H(+) [RHEA:19317]
Step 2 of 2: 5-(carboxyamino)imidazole ribonucleotide mutase (EC 5.4.99.18). Genes: purE (AXF14_01760, A0A0X8JCV5)
  5-carboxyamino-1-(5-phospho-D-ribosyl)imidazole + H(+) = 5-amino-1-(5-phospho-D-ribosyl)imidazole-4-carboxylate [RHEA:13193]

Sub-pathway: 5-amino-1-(5-phospho-D-ribosyl)imidazole-4-carboxamide from 5-amino-1-(5-phospho-D-ribosyl)imidazole-4-carboxylate
Step 1 of 2: phosphoribosylaminoimidazolesuccinocarboxamide synthase (EC 6.3.2.6). Genes: purC (AXF14_06220, A0A0X8JEA6)
  5-amino-1-(5-phospho-D-ribosyl)imidazole-4-carboxylate + L-aspartate + ATP = (2S)-2-[5-amino-1-(5-phospho-beta-D-ribosyl)imidazole-4-carboxamido]succinate + ADP + phosphate + 2 H(+) [RHEA:22628]

Sub-pathway: formate from 10-formyl-5,6,7,8-tetrahydrofolate
Step 1 of 1: formyltetrahydrofolate deformylase (EC 3.5.1.10). Genes: purU (AXF14_07765, A0A0X8JF94)
  (6R)-10-formyltetrahydrofolate + H2O = (6S)-5,6,7,8-tetrahydrofolate + formate + H(+) [RHEA:19833]
